A KEGG organism pathway
Organism: Lysinibacillus varians (Prokaryotes > Bacteria > Bacilli > Lysinibacillus)
The steps and any description are KEGG's general ones. This genome's genes are matched to them by orthology.

[Reaction sequence 1]
(1) D-Fructose 6-phosphate + D-Glyceraldehyde 3-phosphate <=> D-Erythrose 4-phosphate + D-Xylulose 5-phosphate (R01067, EC 2.2.1.1). Catalysed by transketolase: T479_05975.
(2) D-Erythrose 4-phosphate + D-Fructose 6-phosphate <=> Sedoheptulose 7-phosphate + D-Glyceraldehyde 3-phosphate. Sedoheptulose 7-phosphate + D-Glyceraldehyde 3-phosphate <=> D-Erythrose 4-phosphate + D-Fructose 6-phosphate (R08575, EC 2.2.1.2). Catalysed by transaldolase: T479_02705.
(3) Sedoheptulose 7-phosphate + D-Glyceraldehyde 3-phosphate <=> D-Ribose 5-phosphate + D-Xylulose 5-phosphate (R01641, EC 2.2.1.1). Catalysed by transketolase: T479_05975.
(4) D-Xylulose 5-phosphate <=> D-Ribulose 5-phosphate. D-Ribulose 5-phosphate <=> D-Xylulose 5-phosphate (R01529, EC 5.1.3.1). Catalysed by ribulose-phosphate 3-epimerase: T479_04805.
(5) D-Ribulose 5-phosphate <=> D-Ribose 5-phosphate. D-Ribose 5-phosphate <=> D-Ribulose 5-phosphate (R01056, EC 5.3.1.6). Catalysed by ribose 5-phosphate isomerase B: T479_02770.

[Reaction sequence 2 (genes listed for only part of it)]
(1) D-Ribulose 5-phosphate + Formaldehyde <=> D-arabino-Hex-3-ulose 6-phosphate. Reaction R05338. No gene is listed for this step.
(2) D-arabino-Hex-3-ulose 6-phosphate <=> D-Fructose 6-phosphate. Reaction R05339. No gene is listed for this step.
(3) D-Fructose 6-phosphate => D-Fructose 1,6-bisphosphate. ATP + D-Fructose 6-phosphate <=> ADP + D-Fructose 1,6-bisphosphate (R00756, EC 2.7.1.11). Catalysed by 6-phosphofructokinase 1: T479_17540.
(4) D-Fructose 1,6-bisphosphate <=> D-Glyceraldehyde 3-phosphate. D-Fructose 1,6-bisphosphate <=> Glycerone phosphate + D-Glyceraldehyde 3-phosphate (R01068, EC 4.1.2.13). Catalysed by fructose-bisphosphate aldolase, class II: T479_02700.

[Further reactions]
- D-Ribose 5-phosphate <=> 5-Phospho-alpha-D-ribose 1-diphosphate. ATP + D-Ribose 5-phosphate <=> AMP + 5-Phospho-alpha-D-ribose 1-diphosphate (R01049, EC 2.7.6.1). Catalysed by ribose-phosphate pyrophosphokinase: T479_00345.
- D-Fructose 1,6-bisphosphate => D-Fructose 6-phosphate. D-Fructose 1,6-bisphosphate + H2O <=> D-Fructose 6-phosphate + Orthophosphate (R00762, EC 3.1.3.11). Catalysed by fructose-1,6-bisphosphatase II: glpX (T479_02715).
- D-Gluconic acid => 2-Keto-D-gluconic acid. D-Gluconic acid + FAD <=> 2-Keto-D-gluconic acid + FADH2 (R01741, EC 1.1.99.3). Catalysed by gluconate 2-dehydrogenase alpha chain: T479_00780; gluconate 2-dehydrogenase gamma chain: T479_00785.
- D-Ribose <=> D-Ribose 5-phosphate. ATP + D-Ribose <=> ADP + D-Ribose 5-phosphate (R01051, EC 2.7.1.15). Catalysed by ribokinase: T479_13640.
- alpha-D-Ribose 1-phosphate <=> D-Ribose 5-phosphate (R01057, EC 5.4.2.7). Catalysed by phosphopentomutase: T479_06120.
- 2-Deoxy-D-ribose 1-phosphate <=> 2-Deoxy-D-ribose 5-phosphate (R02749, EC 5.4.2.7). Catalysed by phosphopentomutase: T479_06120.
- 2-Deoxy-D-ribose 5-phosphate <=> D-Glyceraldehyde 3-phosphate. 2-Deoxy-D-ribose 5-phosphate <=> D-Glyceraldehyde 3-phosphate + Acetaldehyde (R01066, EC 4.1.2.4). Catalysed by deoxyribose-phosphate aldolase: T479_15310.
- Deoxyribose <=> 2-Deoxy-D-ribose 5-phosphate. 2-Deoxy-D-ribose 5-phosphate + ADP <=> Deoxyribose + ATP (R02750, EC 2.7.1.15). Catalysed by ribokinase: T479_13640.

The pathway described above: Pentose phosphate pathway - Lysinibacillus varians
KEGG pathway lgy00030
Class: Metabolism > Carbohydrate metabolism

[Modules complete in this genome]
- PRPP biosynthesis, ribose-5P => PRPP (M00005)
- Pentose phosphate pathway, non-oxidative phase, fructose-6P => ribose-5P (M00007)
